# Drug metabolism - cytochrome P450 - Dendrobates tinctorius (dyeing poison frog)
KEGG pathway dtc00982
Organism: Dendrobates tinctorius (dyeing poison frog) (Eukaryotes > Animals > Amphibians > Anura)
Projected from a reference pathway through KEGG orthologs, so not all of it need apply to this organism.
Class: Metabolism > Xenobiotics biodegradation and metabolism

[Reactions]
  Morphine (BAN) => Morphine-3-glucuronide. Morphine + UDP-glucuronate <=> Morphine-3-glucuronide + UDP (R08262, EC 2.4.1.17). Catalysed by glucuronosyltransferase: 141046704, 141091822, 141091824.
  Morphine (BAN) => Morphine-6-glucuronide. Morphine + UDP-glucuronate <=> Morphine-6-glucuronide + UDP (R08263, EC 2.4.1.17). Catalysed by glucuronosyltransferase: 141046704, 141091822, 141091824.
  Codeine (USP) => Codeine-6-glucuronide. UDP-glucuronate + Codeine <=> UDP + Codeine-6-glucuronide (R08261, EC 2.4.1.17). Catalysed by glucuronosyltransferase: 141046704, 141091822, 141091824.
  Aldophosphamide => 4-Glutathionyl cyclophosphamide. Aldophosphamide + Glutathione <=> 4-Glutathionyl cyclophosphamide + H2O (R08280, EC 2.5.1.18). Catalysed by prostaglandin-H2 D-isomerase / glutathione transferase: HPGDS (141101125).
  Aldophosphamide => Alcophosphamide. Aldophosphamide + NADH + H+ <=> Alcophosphamide + NAD+ (R08281, EC 1.1.1.1). Catalysed by S-(hydroxymethyl)glutathione dehydrogenase / alcohol dehydrogenase: 141100931; alcohol dehydrogenase 1/7: 141100816, 141100823, 141100851.
  2-Phenyl-1,3-propanediol monocarbamate => 3-Carbamoyl-2-phenylpropionaldehyde. 2-Phenyl-1,3-propanediol monocarbamate + NAD+ <=> 3-Carbamoyl-2-phenylpropionaldehyde + NADH + H+ (R08306, EC 1.1.1.1). Catalysed by S-(hydroxymethyl)glutathione dehydrogenase / alcohol dehydrogenase: 141100931; alcohol dehydrogenase 1/7: 141100816, 141100823, 141100851.
  4-Hydroxy-5-phenyltetrahydro-1,3-oxazin-2-one => 5-Phenyl-1,3-oxazinane-2,4-dione. 4-Hydroxy-5-phenyltetrahydro-1,3-oxazin-2-one + NAD+ <=> 5-Phenyl-1,3-oxazinane-2,4-dione + NADH + H+ (R08310, EC 1.1.1.1). Catalysed by S-(hydroxymethyl)glutathione dehydrogenase / alcohol dehydrogenase: 141100931; alcohol dehydrogenase 1/7: 141100816, 141100823, 141100851.
  Carbamazepine (JP19/USP/INN) => Carbamazepine-10,11-epoxide. Carbamazepine + NADPH + H+ + Oxygen <=> Carbamazepine-10,11-epoxide + NADP+ + H2O (R08312, EC 1.14.14.1). Catalysed by cytochrome P450 family 2 subfamily C8: 141052000.
  Didemethylcitalopram => Citalopram aldehyde. Didemethylcitalopram + H2O + Oxygen <=> Citalopram aldehyde + Ammonia + Hydrogen peroxide (R08348, EC 1.4.3.4). Catalysed by monoamine oxidase: 141080663.
  Citalopram aldehyde => Citalopram propionic acid. Citalopram aldehyde + H2O + Oxygen <=> Citalopram propionic acid + Hydrogen peroxide (R08349, EC 1.2.3.1). Catalysed by aldehyde oxidase: 141054217.
  Demethylcitalopram => Citalopram aldehyde. Demethylcitalopram + Oxygen + H2O <=> Citalopram aldehyde + Methylamine + Hydrogen peroxide (R08347, EC 1.4.3.4). Catalysed by monoamine oxidase: 141080663.
  Citalopram (USP/INN) => Citalopram aldehyde. Citalopram + Oxygen + H2O <=> Citalopram aldehyde + Dimethylamine + Hydrogen peroxide (R08346, EC 1.4.3.4). Catalysed by monoamine oxidase: 141080663.
